Pathway: Taurine and hypotaurine metabolism - Kwoniella pini
KEGG pathway kpin00430
Organism: Kwoniella pini (Eukaryotes > Fungi > Basidiomycetes > Tremellomycetes)
Projected from a reference pathway through KEGG orthologs, so not all of it need apply to this organism.
Class: Metabolism > Metabolism of other amino acids

Reactions
Acetyl phosphate <=> Acetate. ATP + Acetate <=> ADP + Acetyl phosphate (R00315, EC 2.7.2.1). Catalysed by acetate kinase: I206_104908 (30170817).
L-Cysteate => Taurine. L-Cysteate <=> Taurine + CO2 (R01682, EC 4.1.1.15). Catalysed by glutamate decarboxylase: I206_101015 (30168680).
L-Glutamate => 2-Oxoglutarate. L-Glutamate + NAD+ + H2O <=> 2-Oxoglutarate + Ammonia + NADH + H+ (R00243, EC 1.4.1.2). Catalysed by glutamate dehydrogenase: I206_101727 (30174675).
Taurine => 5-L-Glutamyl-taurine. (5-L-Glutamyl)-peptide + Taurine <=> Peptide + 5-L-Glutamyl-taurine (R01687, EC 2.3.2.2). Catalysed by gamma-glutamyltranspeptidase / glutathione hydrolase: I206_100145 (30169551), I206_106196 (30173390); gamma-glutamyltranspeptidase / glutathione hydrolase / leukotriene-C4 hydrolase: I206_101591 (30174808).
3-Sulfino-L-alanine => Hypotaurine. 3-Sulfino-L-alanine <=> Hypotaurine + CO2 (R02466, EC 4.1.1.15). Catalysed by glutamate decarboxylase: I206_101015.
Hypotaurine => Taurine. Hypotaurine + NADPH + H+ + Oxygen <=> Taurine + NADP+ + H2O (R12959, EC 1.8.1.-). Catalysed by dimethylaniline monooxygenase (N-oxide forming) / hypotaurine monooxygenase: I206_102238 (30175976).

Other genes on the map
I206_107858 (30174558)
